Organism: Anthoceros agrestis
Source: MapMan bin assignment (PLAZA 5.0)

Complexes (46):
AagrBONN_evm.TU.Sc2ySwM_117.3822, AagrBONN_evm.TU.Sc2ySwM_228.4982, AagrBONN_evm.TU.Sc2ySwM_117.2903, AagrBONN_evm.TU.Sc2ySwM_228.4877, AagrBONN_evm.TU.Sc2ySwM_228.2838, AagrBONN_evm.TU.Sc2ySwM_228.4577, AagrBONN_evm.TU.Sc2ySwM_368.928, AagrBONN_evm.TU.Sc2ySwM_368.2161, AagrBONN_evm.TU.Sc2ySwM_117.1036, AagrBONN_evm.TU.Sc2ySwM_362.2465, AagrBONN_evm.TU.Sc2ySwM_344.5527, AagrBONN_evm.TU.Sc2ySwM_344.3299, AagrBONN_evm.TU.Sc2ySwM_228.430, AagrBONN_evm.TU.Sc2ySwM_228.1541, AagrBONN_evm.TU.Sc2ySwM_340.363, AagrBONN_evm.TU.Sc2ySwM_362.1584, AagrBONN_evm.TU.Sc2ySwM_344.4184, AagrBONN_evm.TU.Sc2ySwM_228.821, AagrBONN_evm.TU.Sc2ySwM_368.741, AagrBONN_evm.TU.Sc2ySwM_368.3326, AagrBONN_evm.TU.Sc2ySwM_368.2727, AagrBONN_evm.TU.Sc2ySwM_344.5458, AagrBONN_evm.TU.Sc2ySwM_362.869, AagrBONN_evm.TU.Sc2ySwM_117.1246, AagrBONN_evm.TU.Sc2ySwM_344.813,
AagrBONN_evm.TU.Sc2ySwM_362.2876, AagrBONN_evm.TU.Sc2ySwM_228.2961, AagrBONN_evm.TU.Sc2ySwM_368.171, AagrBONN_evm.TU.Sc2ySwM_228.1111, AagrBONN_evm.TU.Sc2ySwM_368.1528, AagrBONN_evm.TU.Sc2ySwM_117.44, AagrBONN_evm.TU.Sc2ySwM_228.4803, AagrBONN_evm.TU.Sc2ySwM_228.4889, AagrBONN_evm.TU.Sc2ySwM_368.1529, AagrBONN_evm.TU.Sc2ySwM_340.362, AagrBONN_evm.TU.Sc2ySwM_228.2385, AagrBONN_evm.TU.Sc2ySwM_344.3347, AagrBONN_evm.TU.Sc2ySwM_228.2954, AagrBONN_evm.TU.Sc2ySwM_344.4220, AagrBONN_evm.TU.Sc2ySwM_362.2842, AagrBONN_evm.TU.Sc2ySwM_368.1701, AagrBONN_evm.TU.Sc2ySwM_368.539, AagrBONN_evm.TU.Sc2ySwM_368.2062, AagrBONN_evm.TU.Sc2ySwM_344.3628, AagrBONN_evm.TU.Sc2ySwM_362.2422, AagrBONN_evm.TU.Sc2ySwM_362.1588

Regulation (7):
AagrBONN_evm.TU.Sc2ySwM_344.3227, AagrBONN_evm.TU.Sc2ySwM_344.5277, AagrBONN_evm.TU.Sc2ySwM_368.191, AagrBONN_evm.TU.Sc2ySwM_344.1969, AagrBONN_evm.TU.Sc2ySwM_344.2633, AagrBONN_evm.TU.Sc2ySwM_117.1625, AagrBONN_evm.TU.Sc2ySwM_362.362

MapMan bin: Vesicle trafficking > post-Golgi trafficking > target membrane fusion
Identifier: 22.3.5
Parent bin: Vesicle trafficking > post-Golgi trafficking
Child terms with annotated genes: Vesicle trafficking > post-Golgi trafficking > target membrane fusion > membrane fusion complexes (46); Vesicle trafficking > post-Golgi trafficking > target membrane fusion > regulation (7)
